Regulon: ORGLA01G0233700 targets (part 1 of 2)
Species: Oryza glaberrima
Database: PlantRegMap

Genes with the motif in their promoter (2079):
EPlOGLG00000000185, EPlOGLG00000000186, EPlOGLG00000000191, EPlOGLG00000000710, EPlOGLG00000000746, EPlOGLG00000000781, EPlOGLG00000000796, EPlOGLG00000000811, EPlOGLG00000000858, EPlOGLG00000000860, EPlOGLG00000000870, EPlOGLG00000000872, EPlOGLG00000000899, EPlOGLG00000000946, EPlOGLG00000000966, EPlOGLG00000001002, EPlOGLG00000001011, EPlOGLG00000001133, EPlOGLG00000001145, EPlOGLG00000001185, EPlOGLG00000001190, EPlOGLG00000001266, EPlOGLG00000001280, EPlOGLG00000001295, EPlOGLG00000001469,
EPlOGLG00000001529, EPlOGLG00000001667, EPlOGLG00000001691, EPlOGLG00000001730, EPlOGLG00000001783, EPlOGLG00000001788, EPlOGLG00000001856, EPlOGLG00000001857, EPlOGLG00000001887, EPlOGLG00000002001, EPlOGLG00000002039, EPlOGLG00000002107, EPlOGLG00000002195, EPlOGLG00000002300, EPlOGLG00000002309, EPlOGLG00000002312, EPlOGLG00000002313, EPlOGLG00000002323, EPlOGLG00000002363, EPlOGLG00000002584, EPlOGLG00000002635, EPlOGLG00000002748, EPlOGLG00000002930, EPlOGLG00000002959, EPlOGLG00000002994,
EPlOGLG00000003148, EPlOGLG00000003201, EPlOGLG00000003236, EPlOGLG00000003262, EPlOGLG00000003282, EPlOGLG00000003328, EPlOGLG00000003334, EPlOGLG00000003370, EPlOGLG00000003390, EPlOGLG00000003435, EPlOGLG00000003482, EPlOGLG00000003642, EPlOGLG00000004011, EPlOGLG00000004077, EPlOGLG00000004153, EPlOGLG00000004187, EPlOGLG00000004306, EPlOGLG00000004358, EPlOGLG00000004422, EPlOGLG00000004434, EPlOGLG00000004558, EPlOGLG00000004599, EPlOGLG00000004661, EPlOGLG00000004708, EPlOGLG00000004786,
EPlOGLG00000004846, EPlOGLG00000004954, EPlOGLG00000005098, EPlOGLG00000005217, EPlOGLG00000005368, EPlOGLG00000005433, EPlOGLG00000005471, EPlOGLG00000005651, EPlOGLG00000005672, EPlOGLG00000005733, EPlOGLG00000005811, EPlOGLG00000005885, EPlOGLG00000005920, EPlOGLG00000006060, EPlOGLG00000006070, EPlOGLG00000006216, EPlOGLG00000006230, EPlOGLG00000006316, EPlOGLG00000006357, EPlOGLG00000006675, EPlOGLG00000006711, EPlOGLG00000006746, EPlOGLG00000006869, EPlOGLG00000006903, EPlOGLG00000007120,
EPlOGLG00000007138, EPlOGLG00000007471, EPlOGLG00000007732, EPlOGLG00000007866, EPlOGLG00000007941, EPlOGLG00000007962, EPlOGLG00000008063, EPlOGLG00000008084, EPlOGLG00000008105, EPlOGLG00000008192, EPlOGLG00000008387, EPlOGLG00000008598, EPlOGLG00000009006, EPlOGLG00000009036, EPlOGLG00000009043, EPlOGLG00000009052, EPlOGLG00000009059, EPlOGLG00000009076, EPlOGLG00000009077, EPlOGLG00000009090, EPlOGLG00000009337, EPlOGLG00000009491, EPlOGLG00000009504, EPlOGLG00000009698, EPlOGLG00000009766,
EPlOGLG00000009998, EPlOGLG00000010122, EPlOGLG00000010496, EPlOGLG00000010542, EPlOGLG00000010610, EPlOGLG00000010732, EPlOGLG00000010824, EPlOGLG00000010871, EPlOGLG00000010968, EPlOGLG00000011093, EPlOGLG00000011508, EPlOGLG00000011585, EPlOGLG00000011714, EPlOGLG00000011715, EPlOGLG00000011794, EPlOGLG00000011812, EPlOGLG00000011864, EPlOGLG00000011900, EPlOGLG00000011904, EPlOGLG00000012078, EPlOGLG00000012112, EPlOGLG00000012194, EPlOGLG00000012260, EPlOGLG00000012287, EPlOGLG00000012455,
EPlOGLG00000012485, EPlOGLG00000012574, EPlOGLG00000012611, EPlOGLG00000012625, EPlOGLG00000012631, EPlOGLG00000012654, EPlOGLG00000012775, EPlOGLG00000012790, EPlOGLG00000012810, EPlOGLG00000012915, EPlOGLG00000013567, EPlOGLG00000013576, EPlOGLG00000013579, EPlOGLG00000013825, EPlOGLG00000013889, EPlOGLG00000013924, EPlOGLG00000013946, EPlOGLG00000014045, EPlOGLG00000014440, EPlOGLG00000014519, EPlOGLG00000014584, EPlOGLG00000014663, EPlOGLG00000014679, EPlOGLG00000014689, EPlOGLG00000014921,
EPlOGLG00000015139, EPlOGLG00000015203, EPlOGLG00000015256, EPlOGLG00000015363, EPlOGLG00000015405, EPlOGLG00000015547, EPlOGLG00000015747, EPlOGLG00000015781, EPlOGLG00000015990, EPlOGLG00000016001, EPlOGLG00000016037, EPlOGLG00000016299, EPlOGLG00000016373, EPlOGLG00000016381, EPlOGLG00000016394, EPlOGLG00000016402, EPlOGLG00000016638, EPlOGLG00000016656, EPlOGLG00000016679, EPlOGLG00000016703, EPlOGLG00000016771, EPlOGLG00000016905, EPlOGLG00000017314, EPlOGLG00000017361, EPlOGLG00000017466,
EPlOGLG00000017638, EPlOGLG00000017979, EPlOGLG00000018063, EPlOGLG00000018066, EPlOGLG00000018098, EPlOGLG00000018100, EPlOGLG00000018300, EPlOGLG00000018482, EPlOGLG00000018491, EPlOGLG00000018508, EPlOGLG00000018534, EPlOGLG00000018549, EPlOGLG00000018555, EPlOGLG00000018701, EPlOGLG00000018704, EPlOGLG00000018743, EPlOGLG00000018815, EPlOGLG00000018849, EPlOGLG00000018851, EPlOGLG00000018865, EPlOGLG00000018869, EPlOGLG00000018924, EPlOGLG00000018936, EPlOGLG00000018947, EPlOGLG00000018976,
EPlOGLG00000019058, EPlOGLG00000019062, EPlOGLG00000019112, EPlOGLG00000019136, EPlOGLG00000019260, EPlOGLG00000019390, EPlOGLG00000019412, EPlOGLG00000019547, EPlOGLG00000019572, EPlOGLG00000019610, EPlOGLG00000019743, EPlOGLG00000019807, EPlOGLG00000019910, EPlOGLG00000019951, EPlOGLG00000020042, EPlOGLG00000020053, EPlOGLG00000020189, EPlOGLG00000020240, EPlOGLG00000020241, EPlOGLG00000020250, EPlOGLG00000020279, EPlOGLG00000020339, EPlOGLG00000020346, EPlOGLG00000020482, EPlOGLG00000020495,
EPlOGLG00000020533, EPlOGLG00000020535, EPlOGLG00000020538, EPlOGLG00000020540, EPlOGLG00000020541, EPlOGLG00000020542, EPlOGLG00000020543, EPlOGLG00000020547, EPlOGLG00000020548, EPlOGLG00000020552, EPlOGLG00000020553, EPlOGLG00000020554, EPlOGLG00000020558, EPlOGLG00000020559, EPlOGLG00000020655, EPlOGLG00000020956, EPlOGLG00000021006, EPlOGLG00000021097, EPlOGLG00000021126, EPlOGLG00000021150, EPlOGLG00000021151, EPlOGLG00000021184, EPlOGLG00000021192, EPlOGLG00000021248, EPlOGLG00000021303,
EPlOGLG00000021307, EPlOGLG00000021308, EPlOGLG00000021309, EPlOGLG00000021312, EPlOGLG00000021318, EPlOGLG00000021319, EPlOGLG00000021321, EPlOGLG00000021322, EPlOGLG00000021327, EPlOGLG00000021330, EPlOGLG00000021340, EPlOGLG00000021371, EPlOGLG00000021567, EPlOGLG00000021674, EPlOGLG00000021698, EPlOGLG00000021973, EPlOGLG00000021993, EPlOGLG00000022018, EPlOGLG00000022019, EPlOGLG00000022103, EPlOGLG00000022252, EPlOGLG00000022307, EPlOGLG00000022308, EPlOGLG00000022423, EPlOGLG00000022424,
EPlOGLG00000022425, EPlOGLG00000022426, EPlOGLG00000022740, EPlOGLG00000022846, EPlOGLG00000022941, EPlOGLG00000023057, EPlOGLG00000023176, EPlOGLG00000023218, EPlOGLG00000023580, EPlOGLG00000023603, EPlOGLG00000023926, EPlOGLG00000023981, EPlOGLG00000024050, EPlOGLG00000024069, EPlOGLG00000024080, EPlOGLG00000024081, EPlOGLG00000024228, EPlOGLG00000024231, EPlOGLG00000024241, EPlOGLG00000024561, EPlOGLG00000024801, EPlOGLG00000024891, EPlOGLG00000024895, EPlOGLG00000025005, EPlOGLG00000025014,
EPlOGLG00000025015, EPlOGLG00000025023, EPlOGLG00000025080, EPlOGLG00000025215, EPlOGLG00000025270, EPlOGLG00000025285, EPlOGLG00000025321, EPlOGLG00000025348, EPlOGLG00000025707, EPlOGLG00000025802, EPlOGLG00000025813, EPlOGLG00000026047, EPlOGLG00000026094, EPlOGLG00000026114, EPlOGLG00000026162, EPlOGLG00000026340, EPlOGLG00000026491, EPlOGLG00000026623, EPlOGLG00000026689, EPlOGLG00000026814, EPlOGLG00000027219, EPlOGLG00000027274, EPlOGLG00000027355, EPlOGLG00000027358, EPlOGLG00000027555,
EPlOGLG00000027600, EPlOGLG00000027603, EPlOGLG00000028002, EPlOGLG00000028119, EPlOGLG00000028151, EPlOGLG00000028240, EPlOGLG00000028341, EPlOGLG00000028348, EPlOGLG00000028350, EPlOGLG00000028383, EPlOGLG00000028409, EPlOGLG00000028452, EPlOGLG00000028486, EPlOGLG00000028545, EPlOGLG00000028731, EPlOGLG00000028744, EPlOGLG00000028876, EPlOGLG00000028985, EPlOGLG00000029091, EPlOGLG00000029209, EPlOGLG00000029221, EPlOGLG00000029336, EPlOGLG00000029405, EPlOGLG00000029489, EPlOGLG00000029499,
EPlOGLG00000029505, EPlOGLG00000029576, EPlOGLG00000029591, EPlOGLG00000029637, EPlOGLG00000029730, EPlOGLG00000029732, EPlOGLG00000029767, EPlOGLG00000029913, EPlOGLG00000029960, EPlOGLG00000030077, EPlOGLG00000030099, EPlOGLG00000030133, EPlOGLG00000030207, EPlOGLG00000030208, EPlOGLG00000030210, EPlOGLG00000030211, EPlOGLG00000030212, EPlOGLG00000030214, EPlOGLG00000030219, EPlOGLG00000030474, EPlOGLG00000030644, EPlOGLG00000030646, EPlOGLG00000030700, EPlOGLG00000030726, EPlOGLG00000030791,
EPlOGLG00000030800, EPlOGLG00000030818, EPlOGLG00000030819, EPlOGLG00000031021, EPlOGLG00000031393, EPlOGLG00000031564, EPlOGLG00000031809, EPlOGLG00000031819, EPlOGLG00000031841, EPlOGLG00000031852, EPlOGLG00000032057, EPlOGLG00000032074, EPlOGLG00000032106, EPlOGLG00000032134, EPlOGLG00000032199, EPlOGLG00000032201, EPlOGLG00000032202, EPlOGLG00000032204, EPlOGLG00000032207, EPlOGLG00000032208, EPlOGLG00000032209, EPlOGLG00000032210, EPlOGLG00000032211, EPlOGLG00000032217, EPlOGLG00000032218,
EPlOGLG00000032219, EPlOGLG00000032220, EPlOGLG00000032226, EPlOGLG00000032229, EPlOGLG00000032233, EPlOGLG00000032235, EPlOGLG00000032239, EPlOGLG00000032245, EPlOGLG00000032265, EPlOGLG00000032297, EPlOGLG00000032329, EPlOGLG00000032332, EPlOGLG00000032339, EPlOGLG00000032364, EPlOGLG00000032375, EPlOGLG00000032405, EPlOGLG00000032435, EPlOGLG00000032744, EPlOGLG00000032764, EPlOGLG00000032817, EPlOGLG00000032977, EPlOGLG00000033026, EPlOGLG00000033077, EPlOGLG00000033097, EPlOGLG00000033237,
EPlOGLG00000033298, EPlOGLG00000033396, EPlOGLG00000033456, EPlOGLG00000033492, EPlOGLG00000033546, EPlOGLG00000033606, EPlOGLG00000033616, EPlOGLG00000033623, EPlOGLG00000033648, EPlOGLG00000033655, EPlOGLG00000033714, EPlOGLG00000033738, EPlOGLG00000033742, EPlOGLG00000033831, EPlOGLG00000033840, EPlOGLG00000033901, EPlOGLG00000033987, EPlOGLG00000034017, EPlOGLG00000034018, EPlOGLG00000034040, EPlOGLG00000034047, EPlOGLG00000034083, EPlOGLG00000034123, EPlOGLG00000034129, EPlOGLG00000034171,
EPlOGLG00000034247, EPlOGLG00000034278, EPlOGLG00000034286, EPlOGLG00000034287, EPlOGLG00000034342, EPlOGLG00000034429, EPlOGLG00000034431, EPlOGLG00000034441, EPlOGLG00000034462, EPlOGLG00000034464, EPlOGLG00000034469, EPlOGLG00000034471, EPlOGLG00000034472, EPlOGLG00000034475, EPlOGLG00000034559, EPlOGLG00000034578, EPlOGLG00000034835, EPlOGLG00000034911, EPlOGLG00000034978, EPlOGLG00000035019, EPlOGLG00000035221, EPlOGLG00000035299, EPlOGLG00000035320, EPlOGLG00000035355, EPlOGLG00000035454,
EPlOGLG00000035519, EPlOGLG00000035543, EPlOGLG00000035614, EPlOGLG00000035688, EPlOGLG00000035736, EPlOGLG00000035751, EPlOGLG00000035814, EPlOGLG00000035817, EPlOGLG00000035937, EPlOGLG00000035960, EPlOGLG00000035983, EPlOGLG00000036128, EPlOGLG00000036144, EPlOGLG00000036150, EPlOGLG00000036158, EPlOGLG00000036263, EPlOGLG00000036359, EPlOGLG00000036387, EPlOGLG00000036429, EPlOGLG00000036684, EPlOGLG00000036791, EPlOGLG00000036794, EPlOGLG00000036811, EPlOGLG00000036814, EPlOGLG00000036823,
EPlOGLG00000036936, EPlOGLG00000037005, EPlOGLG00000037036, EPlOGLG00000037103, EPlOGLG00000037188, EPlOGLG00000037212, EPlOGLG00000037333, EPlOGLG00000037451, EPlOGLG00000037516, EPlOGLG00000037539, EPlOGLG00000037598, EPlOGLG00000037609, EPlOGLG00000037683, EPlOGLG00000037688, EPlOGLG00000037751, EPlOGLG00000037768, EPlOGLG00000037790, EPlOGLG00000038043, EPlOGLG00000038250, EPlOGLG00000038261, EPlOGLG00000038373, EPlOGLG00000038452, EPlOGLG00000038756, EPlOGLG00000038886, EPlOGLG00000038948,
EPlOGLG00000039021, EPlOGLG00000039186, EPlOGLG00000039190, EPlOGLG00000039192, EPlOGLG00000039364, EPlOGLG00000039366, EPlOGLG00000039450, EPlOGLG00000039486, EPlOGLG00000039488, EPlOGLG00000039522, EPlOGLG00000039568, EPlOGLG00000039721, EPlOGLG00000039734, EPlOGLG00000039741, EPlOGLG00000039766, EPlOGLG00000039834, EPlOGLG00000039843, EPlOGLG00000039924, EPlOGLG00000040052, EPlOGLG00000040202, EPlOGLG00000040364, EPlOGLG00000040370, EPlOGLG00000040463, EPlOGLG00000040480, EPlOGLG00000040666,
EPlOGLG00000040673, EPlOGLG00000040698, EPlOGLG00000040729, EPlOGLG00000040825, EPlOGLG00000040834, EPlOGLG00000040844, EPlOGLG00000040867, EPlOGLG00000040964, EPlOGLG00000041063, EPlOGLG00000041148, LSM8, Ogl11g0039H06_16, Ogl11g0039H06_23, Ogl12g0089G06_4, ORGLA01G0000700, ORGLA01G0001400, ORGLA01G0002300, ORGLA01G0007100, ORGLA01G0007300, ORGLA01G0007400, ORGLA01G0008300, ORGLA01G0011500, ORGLA01G0011700, ORGLA01G0012800, ORGLA01G0013400,
ORGLA01G0015500, ORGLA01G0022300, ORGLA01G0023100, ORGLA01G0023700, ORGLA01G0024900, ORGLA01G0025700, ORGLA01G0026500, ORGLA01G0028600, ORGLA01G0028800, ORGLA01G0030400, ORGLA01G0032100, ORGLA01G0043000, ORGLA01G0044300, ORGLA01G0045900, ORGLA01G0046200, ORGLA01G0047700, ORGLA01G0048400, ORGLA01G0048800, ORGLA01G0049600, ORGLA01G0051600, ORGLA01G0051700, ORGLA01G0051900, ORGLA01G0055400, ORGLA01G0056100, ORGLA01G0057600,
ORGLA01G0058800, ORGLA01G0059600, ORGLA01G0060400, ORGLA01G0061200, ORGLA01G0061300, ORGLA01G0064200, ORGLA01G0067100, ORGLA01G0069500, ORGLA01G0069600, ORGLA01G0075200, ORGLA01G0075300, ORGLA01G0076000, ORGLA01G0076600, ORGLA01G0076900, ORGLA01G0077200, ORGLA01G0077500, ORGLA01G0078600, ORGLA01G0079500, ORGLA01G0079700, ORGLA01G0079800, ORGLA01G0081900, ORGLA01G0086300, ORGLA01G0087100, ORGLA01G0087300, ORGLA01G0090500,
ORGLA01G0091300, ORGLA01G0094200, ORGLA01G0098700, ORGLA01G0101500, ORGLA01G0102800, ORGLA01G0107000, ORGLA01G0111400, ORGLA01G0115000, ORGLA01G0115100, ORGLA01G0118300, ORGLA01G0118400, ORGLA01G0120700, ORGLA01G0126100, ORGLA01G0126700, ORGLA01G0130800, ORGLA01G0131200, ORGLA01G0132500, ORGLA01G0138300, ORGLA01G0139300, ORGLA01G0141000, ORGLA01G0142400, ORGLA01G0146600, ORGLA01G0149900, ORGLA01G0156400, ORGLA01G0156600,
ORGLA01G0159700, ORGLA01G0160800, ORGLA01G0161300, ORGLA01G0161600, ORGLA01G0162600, ORGLA01G0166100, ORGLA01G0166700, ORGLA01G0167100, ORGLA01G0171700, ORGLA01G0174300, ORGLA01G0179500, ORGLA01G0180300, ORGLA01G0181800, ORGLA01G0182800, ORGLA01G0184600, ORGLA01G0187100, ORGLA01G0188900, ORGLA01G0190700, ORGLA01G0192800, ORGLA01G0193200, ORGLA01G0197100, ORGLA01G0210900, ORGLA01G0213600, ORGLA01G0218000, ORGLA01G0218300,
ORGLA01G0220200, ORGLA01G0221000, ORGLA01G0224100, ORGLA01G0225100, ORGLA01G0226200, ORGLA01G0232300, ORGLA01G0238300, ORGLA01G0240800, ORGLA01G0241200, ORGLA01G0242600, ORGLA01G0247400, ORGLA01G0249600, ORGLA01G0250400, ORGLA01G0252500, ORGLA01G0253200, ORGLA01G0253300, ORGLA01G0254200, ORGLA01G0254600, ORGLA01G0257700, ORGLA01G0259100, ORGLA01G0261700, ORGLA01G0271300, ORGLA01G0283900, ORGLA01G0284700, ORGLA01G0286700,
ORGLA01G0288500, ORGLA01G0295200, ORGLA01G0299000, ORGLA01G0300400, ORGLA01G0302300, ORGLA01G0305200, ORGLA01G0309300, ORGLA01G0314000, ORGLA01G0316700, ORGLA01G0318000, ORGLA01G0318200, ORGLA01G0318400, ORGLA01G0322000, ORGLA01G0322600, ORGLA01G0323100, ORGLA01G0324000, ORGLA01G0324300, ORGLA01G0329100, ORGLA01G0330400, ORGLA01G0332100, ORGLA01G0337500, ORGLA01G0338700, ORGLA01G0338900, ORGLA01G0339300, ORGLA01G0340300,
ORGLA01G0344400, ORGLA01G0347800, ORGLA01G0348400, ORGLA01G0352100, ORGLA01G0353000, ORGLA01G0356700, ORGLA01G0357500, ORGLA01G0359000, ORGLA01G0359100, ORGLA01G0359700, ORGLA01G0361900, ORGLA01G0363100, ORGLA01G0366800, ORGLA01G0371300, ORGLA01G0374200, ORGLA01G0378700, ORGLA01G0378900, ORGLA01G0382200, ORGLA01G0383100, ORGLA01G0384900, ORGLA01G0385500, ORGLA01G0388400, ORGLA01G0388800, ORGLA01G0389300, ORGLA01G0395100,
ORGLA01G0395700, ORGLA01G0403100, ORGLA01G0403400, ORGLA01G0404100, ORGLA01G0405100, ORGLA01G0409500, ORGLA02G0000700, ORGLA02G0001000, ORGLA02G0001800, ORGLA02G0001900, ORGLA02G0004100, ORGLA02G0008300, ORGLA02G0008800, ORGLA02G0009300, ORGLA02G0009900, ORGLA02G0011200, ORGLA02G0011800, ORGLA02G0012700, ORGLA02G0013200, ORGLA02G0014100, ORGLA02G0014500, ORGLA02G0014700, ORGLA02G0014900, ORGLA02G0015900, ORGLA02G0021000,
ORGLA02G0021100, ORGLA02G0022700, ORGLA02G0024100, ORGLA02G0024500, ORGLA02G0025400, ORGLA02G0027300, ORGLA02G0027400, ORGLA02G0028700, ORGLA02G0034100, ORGLA02G0035600, ORGLA02G0036500, ORGLA02G0037400, ORGLA02G0037500, ORGLA02G0039800, ORGLA02G0041200, ORGLA02G0044000, ORGLA02G0045000, ORGLA02G0046300, ORGLA02G0048200, ORGLA02G0048800, ORGLA02G0050200, ORGLA02G0052600, ORGLA02G0054000, ORGLA02G0054100, ORGLA02G0054600,
ORGLA02G0055400, ORGLA02G0055800, ORGLA02G0056200, ORGLA02G0057700, ORGLA02G0058000, ORGLA02G0065100, ORGLA02G0067000, ORGLA02G0068200, ORGLA02G0068700, ORGLA02G0072200, ORGLA02G0073100, ORGLA02G0073300, ORGLA02G0073600, ORGLA02G0075600, ORGLA02G0076800, ORGLA02G0081700, ORGLA02G0082600, ORGLA02G0083300, ORGLA02G0084900, ORGLA02G0086200, ORGLA02G0092500, ORGLA02G0094600, ORGLA02G0097800, ORGLA02G0098200, ORGLA02G0099000,
ORGLA02G0100900, ORGLA02G0101100, ORGLA02G0101800, ORGLA02G0102800, ORGLA02G0107000, ORGLA02G0108900, ORGLA02G0109900, ORGLA02G0111900, ORGLA02G0112000, ORGLA02G0112600, ORGLA02G0113900, ORGLA02G0114700, ORGLA02G0118000, ORGLA02G0118500, ORGLA02G0121500, ORGLA02G0123400, ORGLA02G0123500, ORGLA02G0124700, ORGLA02G0124800, ORGLA02G0127200, ORGLA02G0129100, ORGLA02G0129900, ORGLA02G0130900, ORGLA02G0131200, ORGLA02G0131600,
ORGLA02G0132100, ORGLA02G0133800, ORGLA02G0134200, ORGLA02G0134500, ORGLA02G0137800, ORGLA02G0138500, ORGLA02G0142900, ORGLA02G0143300, ORGLA02G0146600, ORGLA02G0148600, ORGLA02G0148900, ORGLA02G0150500, ORGLA02G0150900, ORGLA02G0151200, ORGLA02G0151800, ORGLA02G0156400, ORGLA02G0156800, ORGLA02G0160000, ORGLA02G0163500, ORGLA02G0165500, ORGLA02G0166600, ORGLA02G0171500, ORGLA02G0172500, ORGLA02G0173200, ORGLA02G0176600,
ORGLA02G0179800, ORGLA02G0179900, ORGLA02G0181400, ORGLA02G0183300, ORGLA02G0187100, ORGLA02G0191400, ORGLA02G0194000, ORGLA02G0198200, ORGLA02G0198800, ORGLA02G0200000, ORGLA02G0201700, ORGLA02G0202300, ORGLA02G0205700, ORGLA02G0206500, ORGLA02G0207900, ORGLA02G0211100, ORGLA02G0212500, ORGLA02G0217900, ORGLA02G0219800, ORGLA02G0226300, ORGLA02G0227500, ORGLA02G0228300, ORGLA02G0234100, ORGLA02G0234800, ORGLA02G0236600,
ORGLA02G0237200, ORGLA02G0238200, ORGLA02G0241000, ORGLA02G0241500, ORGLA02G0243000, ORGLA02G0243100, ORGLA02G0246900, ORGLA02G0247100, ORGLA02G0248700, ORGLA02G0248900, ORGLA02G0256300, ORGLA02G0263800, ORGLA02G0264000, ORGLA02G0267700, ORGLA02G0271800, ORGLA02G0274500, ORGLA02G0276000, ORGLA02G0276100, ORGLA02G0277600, ORGLA02G0279600, ORGLA02G0284600, ORGLA02G0287600, ORGLA02G0287700, ORGLA02G0291900, ORGLA02G0292300,
ORGLA02G0293700, ORGLA02G0294300, ORGLA02G0294500, ORGLA02G0295100, ORGLA02G0296800, ORGLA02G0303200, ORGLA02G0306100, ORGLA02G0307800, ORGLA02G0311600, ORGLA02G0319900, ORGLA02G0328500, ORGLA02G0328800, ORGLA02G0329200, ORGLA02G0331500, ORGLA02G0336000, ORGLA02G0336900, ORGLA02G0337600, ORGLA02G0340900, ORGLA02G0341600, ORGLA02G0342000, ORGLA02G0342500, ORGLA02G0344200, ORGLA02G0344300, ORGLA02G0346200, ORGLA02G0347800,
ORGLA02G0348900, ORGLA02G0350200, ORGLA03G0000500, ORGLA03G0002200, ORGLA03G0003500, ORGLA03G0005400, ORGLA03G0007200, ORGLA03G0007300, ORGLA03G0009700, ORGLA03G0013000, ORGLA03G0022900, ORGLA03G0030000, ORGLA03G0035600, ORGLA03G0037300, ORGLA03G0039300, ORGLA03G0039400, ORGLA03G0041100, ORGLA03G0044300, ORGLA03G0047400, ORGLA03G0049400, ORGLA03G0056400, ORGLA03G0057700, ORGLA03G0060200, ORGLA03G0061100, ORGLA03G0064100
